L-serine biosynthesis in Mycobacterium liflandii 128FXT

Class: Amino-acid biosynthesis. Proteins placed by automatic annotation (unreviewed entries).

Sub-pathway: L-serine from 3-phospho-D-glycerate
Step 1 of 3: phosphoglycerate dehydrogenase (EC 1.1.1.95); 2-oxoglutarate reductase (EC 1.1.1.399). Genes: serA (MULP_01867, L7V8N7)
  (2R)-3-phosphoglycerate + NAD(+) = 3-phosphooxypyruvate + NADH + H(+) [RHEA:12641]
  (R)-2-hydroxyglutarate + NAD(+) = 2-oxoglutarate + NADH + H(+) [RHEA:49612]
Step 2 of 3: phosphoserine transaminase (EC 2.6.1.52). Genes: serC (MULP_04863, L7VCV0)
  O-phospho-L-serine + 2-oxoglutarate = 3-phosphooxypyruvate + L-glutamate [RHEA:14329]
  4-(phosphooxy)-L-threonine + 2-oxoglutarate = (R)-3-hydroxy-2-oxo-4-phosphooxybutanoate + L-glutamate [RHEA:16573]
Step 3 of 3: phosphoserine phosphatase (EC 3.1.3.3). Genes: serB2 (MULP_01805, L7V1N3)
  O-phospho-L-serine + H2O = L-serine + phosphate [RHEA:21208]
  O-phospho-D-serine + H2O = D-serine + phosphate [RHEA:24873]
